Organism: Utricularia gibba
Source: MapMan bin assignment (PLAZA 5.0)

Indole-3-acetic acid-amido synthetase (3):
unitig_0.g880, unitig_21.g20726, unitig_744.g24222

SAM dependent carboxyl methyltransferase (1):
unitig_899.g15283

Indole-3-acetic acid dioxygenase (1):
unitig_736.g22536

MapMan bin: Phytohormone action > auxin > conjugation and degradation
Identifier: 11.2.3
Parent bin: Phytohormone action > auxin
Child terms with annotated genes: Phytohormone action > auxin > conjugation and degradation > indole-3-acetic acid-amido synthetase (3); Phytohormone action > auxin > conjugation and degradation > SAM dependent carboxyl methyltransferase (IAMT1) (1); Phytohormone action > auxin > conjugation and degradation > indole-3-acetic acid dioxygenase (1)
